L-histidine degradation into L-glutamate in Acanthopleuribacter pedis

Class: Amino-acid degradation. Proteins placed by automatic annotation (unreviewed entries).

Sub-pathway: N-formimidoyl-L-glutamate from L-histidine
Step 1 of 3: histidine ammonia-lyase (EC 4.3.1.3). Genes: hutH (J3U88_16470, A0A8J7Q7Y8)
  L-histidine = trans-urocanate + NH4(+) [RHEA:21232]
Step 2 of 3: urocanate hydratase (EC 4.2.1.49). Genes: hutU (J3U88_22610, A0A8J7QJK4)
  4-imidazolone-5-propanoate = trans-urocanate + H2O [RHEA:13101]
Step 3 of 3: imidazolonepropionase (EC 3.5.2.7). Genes: hutI (J3U88_00160, A0A8J7U331)
  4-imidazolone-5-propanoate + H2O = N-formimidoyl-L-glutamate [RHEA:23660]

Not placed at a step:
Other members. Genes: ftcD (J3U88_10375, A0A8J7QIK0)
